A KEGG organism pathway
Organism: Carnobacterium inhibens (Prokaryotes > Bacteria > Bacilli > Carnobacterium)
Genes are placed on KEGG's reference pathway by orthology. The organism may not use every step.

[Reactions]
- 1-Acyl-sn-glycerol 3-phosphate => Phosphatidate. Phosphatidate + CoA <=> 1-Acyl-sn-glycerol 3-phosphate + Acyl-CoA (R02241, EC 2.3.1.51). Catalysed by 1-acyl-sn-glycerol-3-phosphate acyltransferase: Q783_04875.
- Glycerol => sn-Glycerol 3-phosphate. ATP + Glycerol <=> ADP + sn-Glycerol 3-phosphate (R00847, EC 2.7.1.30). Catalysed by glycerol kinase: glpK (Q783_06835), glpK (Q783_00255), glpK (Q783_00260).
- Acyl phosphate + sn-Glycerol 3-phosphate => 1-Acyl-sn-glycerol 3-phosphate. Acyl phosphate + sn-Glycerol 3-phosphate <=> 1-Acyl-sn-glycerol 3-phosphate + Orthophosphate (R12241, EC 2.3.1.275). Catalysed by acyl phosphate:glycerol-3-phosphate acyltransferase: Q783_05650.
- 1,2-Diacyl-sn-glycerol => Phosphatidate. ATP + 1,2-Diacyl-sn-glycerol <=> ADP + Phosphatidate (R02240, EC 2.7.1.107). Catalysed by diacylglycerol kinase (ATP): Q783_07390.
- 1,2-Diacyl-sn-glycerol => 3-D-Glucosyl-1,2-diacylglycerol. UDP-glucose + 1,2-Diacyl-sn-glycerol <=> UDP + 3-D-Glucosyl-1,2-diacylglycerol (R02689, EC 2.4.1.315). Catalysed by processive 1,2-diacylglycerol beta-glucosyltransferase: Q783_02730.
- 3-D-Glucosyl-1,2-diacylglycerol => Diglucosyldiacylglycerol. 3-D-Glucosyl-1,2-diacylglycerol + UDP-glucose <=> Diglucosyldiacylglycerol + UDP (R04377, EC 2.4.1.315). Catalysed by processive 1,2-diacylglycerol beta-glucosyltransferase: Q783_02730.
- Diglucosyldiacylglycerol => Glycerophosphoglycoglycerolipid. Phosphatidylglycerol + Diglucosyldiacylglycerol <=> 1,2-Diacyl-sn-glycerol + Glycerophosphoglycoglycerolipid (R05081, EC 2.7.8.20). Catalysed by lipoteichoic acid synthase: Q783_11520, Q783_07695.
- Digalactosyl-diacylglycerol => 1,2-Diacyl-3-beta-D-galactosyl-sn-glycerol. Digalactosyl-diacylglycerol + H2O <=> 1,2-Diacyl-3-beta-D-galactosyl-sn-glycerol + D-Galactose (R04470, EC 3.2.1.22). Catalysed by alpha-galactosidase: Q783_09840, Q783_10165.
- 1,2-Diacyl-sn-glycerol => 1,2-Diacyl-3-alpha-D-glucosyl-sn-glycerol. UDP-glucose + 1,2-Diacyl-sn-glycerol <=> UDP + 1,2-Diacyl-3-alpha-D-glucosyl-sn-glycerol (R10850, EC 2.4.1.337). Catalysed by 1,2-diacylglycerol 3-alpha-glucosyltransferase: Q783_07010.
- alpha-Kojibiosyldiacylglycerol => Glycerophosphoglycoglycerolipid. Phosphatidylglycerol + alpha-Kojibiosyldiacylglycerol <=> 1,2-Diacyl-sn-glycerol + Glycerophosphoglycoglycerolipid (R10849, EC 2.7.8.20). Catalysed by lipoteichoic acid synthase: Q783_11520, Q783_07695.
- Glycerone => Glycerone phosphate. Phosphoenolpyruvate + Glycerone <=> Pyruvate + Glycerone phosphate (R01012, EC 2.7.1.121). Catalysed by phosphoenolpyruvate---glycerone phosphotransferase subunit DhaK: Q783_00280; phosphoenolpyruvate---glycerone phosphotransferase subunit DhaL: Q783_00275; phosphoenolpyruvate---glycerone phosphotransferase subunit DhaM: Q783_00270.
- D-Glyceraldehyde <=> D-Glycerate. D-Glyceraldehyde + NAD+ + H2O <=> D-Glycerate + NADH + H+ (R01752, EC 1.2.1.3). Catalysed by aldehyde dehydrogenase (NAD+): Q783_08805.
- D-Glycerate => 2-Phospho-D-glycerate. D-Glycerate + ATP <=> 2-Phospho-D-glycerate + ADP (R08572, EC 2.7.1.165). Catalysed by glycerate 2-kinase: Q783_00415.
- Acyl-[acyl-carrier protein] => Acyl phosphate. Acyl-[acyl-carrier protein] + Orthophosphate <=> Acyl phosphate + Acyl-carrier protein (R12240, EC 2.3.1.274). Catalysed by phosphate acyltransferase: Q783_04440.

The pathway described above: Glycerolipid metabolism - Carnobacterium inhibens
KEGG pathway caw00561
Class: Metabolism > Lipid metabolism
